A KEGG organism pathway
Organism: Cetobacterium somerae (Prokaryotes > Bacteria > Fusobacteriota > Cetobacterium)
Genes are placed on KEGG's reference pathway by orthology. The organism may not use every step.

[Genes]
  MKD34_07210: DNA polymerase III subunit alpha [K02337; EC 2.7.7.7]
  MKD34_05855: PolC-type DNA polymerase III [K03763; EC 2.7.7.7]
  dnaX (MKD34_03445): DNA polymerase III subunit gamma/tau [K02343; EC 2.7.7.7]
  MKD34_02130: ATPase [K02341; EC 2.7.7.7]
  MKD34_07080: hypothetical protein [K02340; EC 2.7.7.7]
  dnaN (MKD34_03405): DNA polymerase III subunit beta [K02338; EC 2.7.7.7]
  MKD34_05985: DNA polymerase III subunit beta [K02338; EC 2.7.7.7]
  dnaB (MKD34_03460): replicative DNA helicase [K02314; EC 5.6.2.3]
  dnaG (MKD34_05300): DNA primase [K02316; EC 2.7.7.101]
  MKD34_05535: single-stranded DNA-binding protein [K03111]
  MKD34_01835: ribonuclease HII [K03470; EC 3.1.26.4]
  ligA (MKD34_00345): NAD-dependent DNA ligase LigA [K01972; EC 6.5.1.2]

This pathway is DNA replication - Cetobacterium somerae.
KEGG pathway csom03030
Class: Genetic Information Processing > Replication and repair
